Lipid metabolism > fatty acid metabolism > acetyl-CoA generation > plastidial pyruvate dehydrogenase complex > E1 pyruvate dehydrogenase subcomplex > subunit beta
Zea mays, MapMan bin assignment (MapMan store resource 537)

Identifier: 5.1.2.2.1.2
Parent bin: Lipid metabolism > fatty acid metabolism > acetyl-CoA generation > plastidial pyruvate dehydrogenase complex > E1 pyruvate dehydrogenase subcomplex

Genes assigned to this bin (2):
- LOC100282233 (uncharacterized LOC100282233)
- LOC100284103 (pyruvate dehydrogenase E1 component subunit beta)
